Organism: Hypericibacter adhaerens R5959, genome GCF_008728835.1 (Alphaproteobacteria); 6 of 8 orthologous groups of one pathway present.

- PlsC, 1-acyl-sn-glycerol-3-phosphate acyltransferase (COG0204; EC 2.3.1.51): FRZ61_RS04445 (WP_191909295.1, 1127 aa), FRZ61_RS05510 (WP_151115537.1, 218 aa), FRZ61_RS14655 (WP_151118436.1, 254 aa), FRZ61_RS22140 (WP_151119778.1, 241 aa), FRZ61_RS26090 (WP_151120561.1, 311 aa)
- CdsA, CDP-diglyceride synthetase (COG0575; EC 2.7.7.41): FRZ61_RS11310 (WP_225309215.1, 282 aa)
- Cls, Phosphatidylserine/phosphatidylglycerophosphate/cardiolipin synthase (COG1502; EC 2.7.8.8): FRZ61_RS07430 (WP_191909339.1, 667 aa), FRZ61_RS23405 (WP_151120011.1, 517 aa)
- Psd, Phosphatidylserine decarboxylase (COG0688; EC 4.1.1.65): FRZ61_RS17025 (WP_225308861.1, 228 aa)
- PgsA, Phosphatidylglycerophosphate synthase (COG0558; EC 2.7.8.5): FRZ61_RS04865 (WP_151115329.1, 190 aa), FRZ61_RS05525 (WP_225309134.1, 207 aa), FRZ61_RS15310 (WP_151118556.1, 187 aa), FRZ61_RS23485 (WP_191909183.1, 201 aa)
- PgpB, Membrane-associated phospholipid phosphatase (COG0671; EC 3.1.3.27): FRZ61_RS15060 (WP_151118511.1, 674 aa), FRZ61_RS16585 (WP_151118779.1, 237 aa)
Not found in this genome: PlsB (COG2937), PgpA (COG1267)

Pathway or system: Phospholipid biosynthesis.
